Organism: Brassica napus
Source: MapMan bin assignment (PLAZA 5.0)

Genes assigned to this bin (38):
C07p25550 A01p00140 C07p63370 A06p14380 C03p43330 A09p58320 C04p50540 A09p44200 C08p41650 C01p19390 C08p41590 A05p37310 C01p00200 C07p46200 A02p27220 C05p20740 A03p35680 A06p26610 A06p17820 C03p77550 C02p43100 C02p02800 C08p43430 C05p16620 A01p15490
A04p16080 A06p48800 A09p59980 A08p23880 A07p17590 A06p48710 C03p67900 C08p26420 A09p18080 C09p22550 A03p48170 C05p55780 C04p26110

MapMan bin: Cytoskeleton organisation > microtubular network > Kinesin microtubule-based motor protein activities > motor protein (Kinesin-7)
Identifier: 20.1.3.6
Parent bin: Cytoskeleton organisation > microtubular network > Kinesin microtubule-based motor protein activities
